2529380.3 (emmamglass/ProbioticsAndWomensHealth): Chlorocyclohexane and chlorobenzene degradation
Organism: Kosakonia quasisacchari
10 reactions and 7 genes.
The model file names no subsystems; reactions are grouped by the subsystem or pathway that their identifiers have in BiGG, VMH, KEGG or MetaCyc, so a group may be only a fragment of its pathway.
Gene identifiers with a prefix, such as say:TPY_0500, appear to be sequence matches in KEGG and can belong to other species.

1. 1,3,4,6-Tetrachloro-1,4-cyclohexadiene chlorohydrolase, EC 3.8.1.5
   1,3,4,6-Tetrachloro-1,4-cyclohexadiene + H2O <-> H+ + Cl- + 2,4,5-Trichloro-2,5-cyclohexadiene-1-ol  (cytosol)
   Genes: say:TPY_0500 or mrm:A7982_13493 or dia:Dtpsy_1592

2. LINB2-RXN, EC 3.8.1.5
   2,4,5-Trichloro-2,5-cyclohexadiene-1-ol + H2O <-> 2,5-Dichloro-2,5-cyclohexadiene-1,4-diol + H+ + Cl-  (cytosol)
   Genes: say:TPY_0500 or mrm:A7982_13493 or dia:Dtpsy_1592

3. beta-hexachlorocyclohexane halidohydrolase, EC 3.8.1.5
   beta-BHC + H2O <-> beta-2,3,4,5,6-Pentachlorocyclohexanol + H+ + Cl-  (cytosol)
   Genes: say:TPY_0500 or mrm:A7982_13493 or dia:Dtpsy_1592

4. beta-2,3,4,5,6-Pentachlorocyclohexanol halidohydrolase, EC 3.8.1.5
   H2O + beta-2,3,4,5,6-Pentachlorocyclohexanol <-> beta-2,3,5,6-Tetrachloro-1,4-cyclohexanediol + H+ + Cl-  (cytosol)
   Genes: say:TPY_0500 or mrm:A7982_13493 or dia:Dtpsy_1592

5. 4-carboxymethylenebut-2-en-4-olide lactonohydrolase, EC 3.1.1.45
   trans-4-Carboxymethylenebut-2-en-4-olide + H2O <-> Maleylacetate + H+  (cytosol)
   Genes: ksa:C813_14390 or enr:H650_11470 or dpg:DESPIGER_0862

6. 4-Carboxymethylenebut-2-en-4-olide lactonohydrolase, EC 3.1.1.45
   4-Carboxymethylenebut-2-en-4-olide + H2O <-> H+ + Maleylacetate  (cytosol)
   Genes: ksa:C813_14390 or enr:H650_11470 or dpg:DESPIGER_0862

7. 4-carboxymethylenebut-2-en-4-olide lactonohydrolase, EC 3.1.1.45
   2,5-Dichloro-carboxymethylenebut-2-en-4-olide + H2O -> 2,5-Dichloro-4-oxohex-2-enedioate + H+  (cytosol)
   Genes: ksa:C813_14390 or enr:H650_11470 or dpg:DESPIGER_0862

8. 2,3,5-trichlorodienelactone lactonohydrolase, EC 3.1.1.45
   2,3,5-Trichlorodienelactone + H2O -> 2,3,5-Trichloromaleylacetate + H+  (cytosol)
   Genes: ksa:C813_14390 or enr:H650_11470 or dpg:DESPIGER_0862

9. Protoanemonin lactonohydrolase, EC 3.1.1.45
   Protoanemonin + H2O <-> cis-Acetylacrylate + H+  (cytosol)
   Genes: ksa:C813_14390 or enr:H650_11470 or dpg:DESPIGER_0862

10. rxn03706, EC 1.13.11.2
   4-Chlorocatechol + O2 -> 5-Chloro-2-hydroxymuconic semialdehyde + H+  (cytosol)
   Genes: hli:HLI_10710

Genes: say:TPY_0500, mrm:A7982_13493, dia:Dtpsy_1592, ksa:C813_14390, enr:H650_11470, dpg:DESPIGER_0862, hli:HLI_10710